Organism: Citrus sinensis. PlantSEED functional roles with their genes and reactions; genes were assigned by protein similarity to curated Arabidopsis enzymes.

Aspartate aminotransferase (EC 2.6.1.1)
  genes: orange1.1g023599m, orange1.1g015435m, orange1.1g013839m, orange1.1g047180m, orange1.1g018820m, orange1.1g012238m, orange1.1g012095m
  2-Oxoglutarate + L-Tyrosine <=> L-Glutamate + p-hydroxyphenylpyruvate
  2-Oxoglutarate + L-Phenylalanine <=> L-Glutamate + Phenylpyruvate
  2-Oxoglutarate + L-Aspartate <=> L-Glutamate + Oxaloacetate
Histidinol-phosphate aminotransferase (EC 2.6.1.9)
  genes: orange1.1g014492m
  2-Oxoglutarate + L-histidinol-phosphate <=> L-Glutamate + imidazole acetol-phosphate
  2-Oxoglutarate + L-Tyrosine <=> L-Glutamate + p-hydroxyphenylpyruvate
Tyrosine aminotransferase (EC 2.6.1.5)
  genes: orange1.1g014769m, orange1.1g038416m, orange1.1g021547m, orange1.1g014631m, orange1.1g042445m, orange1.1g047983m, orange1.1g014936m, orange1.1g014603m
  2-Oxoglutarate + L-Tyrosine <=> L-Glutamate + p-hydroxyphenylpyruvate
4-hydroxyphenylpyruvate dioxygenase (EC 1.13.11.27)
  genes: orange1.1g013898m
  O2 + p-hydroxyphenylpyruvate => CO2 + Homogentisate
Homogentisate solanesyltransferase (EC 2.5.-)
  genes: orange1.1g017235m
  H+ + Homogentisate + Solanesyl diphosphate => CO2 + PPi + 2-Methyl-6-solanyl-1,4-benzoquinol
2-methyl-6-solanyl-1,4-benzoquinone methyltransferase, eukaryotic type
  genes: orange1.1g019479m, orange1.1g019684m
  S-Adenosyl-L-methionine + 2-Methyl-6-solanyl-1,4-benzoquinol <=> S-Adenosyl-homocysteine + H+ + Plastoquinol-9
Solanesyl diphosphate synthase (EC 2.5.1.85)
  genes: orange1.1g014627m, orange1.1g018156m, orange1.1g014276m
  Isopentenyldiphosphate + pendp => PPi + all-trans-Hexaprenyl diphosphate
  Isopentenyldiphosphate + Geranylgeranyl diphosphate => PPi + pendp
  Isopentenyldiphosphate + Solanesyl diphosphate => PPi + all trans Decaprenyl diphosphate
  Isopentenyldiphosphate + Farnesylfarnesylgeraniol => PPi + Solanesyl diphosphate
  Isopentenyldiphosphate + Farnesyldiphosphate => PPi + Geranylgeranyl diphosphate
  Isopentenyldiphosphate + all-trans-Heptaprenyl diphosphate => PPi + Farnesylfarnesylgeraniol
  Isopentenyldiphosphate + all-trans-Hexaprenyl diphosphate => PPi + all-trans-Heptaprenyl diphosphate

PlantSEED subsystem: Plastoquinone biosynthesis.
Class: Cofactors
MetaCyc pathways covered: plastoquinol-9 biosynthesis I; 4-hydroxyphenylpyruvate biosynthesis